A KEGG organism pathway
Organism: Fopius arisanus (Eukaryotes > Animals > Insects > Hymenoptera)
Genes are placed on KEGG's reference pathway by orthology. The organism may not use every step.

[Genes]
  mtSSB (105270488): single-stranded DNA-binding protein, mitochondrial [K03111]
  105269943: ribonuclease H1-like [K03469; EC 3.1.26.4]
  rnh1 (105269945): ribonuclease H1-like [K03469; EC 3.1.26.4]
  105272544: ribonuclease H1-like [K03469; EC 3.1.26.4]
  105272726: ribonuclease H1-like [K03469; EC 3.1.26.4]
  RpA-70 (105271352): replication protein [K07466]
  PCNA (105266915): proliferating cell nuclear antigen [K04802]
  Dna2 (105269982): DNA replication ATP-dependent helicase/nuclease DNA2 [K10742; EC 5.6.2.3, 3.1.-.-]
  Fen1 (105271568): flap endonuclease 1 isoform X1 [K04799; EC 3.1.-.-]
  DNAlig1 (105271854): DNA ligase 1 [K10747; EC 6.5.1.1, 6.5.1.6, 6.5.1.7]
  105267727: DNA polymerase alpha catalytic subunit-like isoform X1 [K02320; EC 2.7.7.7]
  DNApol-alpha180 (105271476): DNA polymerase alpha catalytic subunit [K02320; EC 2.7.7.7]
  DNApol-alpha73 (105265988): DNA polymerase alpha subunit [K02321]
  DNApol-alpha50 (105267030): DNA primase small subunit [K02684; EC 2.7.7.102]
  105268410: DNA primase small subunit-like [K02684; EC 2.7.7.102]
  105262754: DNA primase large subunit-like isoform X1 [K02685]
  105268816: DNA primase large subunit-like [K02685]
  105274123: DNA primase large subunit-like isoform X1 [K02685]
  DNApol-delta (105272455): DNA polymerase delta catalytic subunit isoform X1 [K02327; EC 2.7.7.7]
  105267259: DNA polymerase delta small subunit-like [K02328]
  105272232: DNA polymerase delta small subunit-like isoform X1 [K02328]
  105264466: DNA polymerase delta subunit 3 [K03504]
  DNApol-epsilon255 (105271734): DNA polymerase epsilon catalytic subunit [K02324; EC 2.7.7.7]
  DNApol-epsilon58 (105270694): DNA polymerase epsilon subunit 2 [K02325; EC 2.7.7.7]
  Chrac-14 (105273277): DNA polymerase epsilon subunit 3 [K02326; EC 2.7.7.7]
  PolE4 (105270985): DNA polymerase epsilon subunit 4 [K03506; EC 2.7.7.7]
  Mcm2 (105268077): DNA replication licensing factor Mcm2 isoform X1 [K02540; EC 5.6.2.3]
  Mcm3 (105266479): DNA replication licensing factor Mcm3 [K02541; EC 5.6.2.3]
  dpa (105272577): DNA replication licensing factor MCM4 [K02212; EC 5.6.2.3]
  Mcm5 (105270704): DNA replication licensing factor Mcm5 [K02209; EC 5.6.2.3]
  Mcm6 (105266876): DNA replication licensing factor Mcm6 [K02542; EC 5.6.2.3]
  Mcm7 (105266154): DNA replication licensing factor Mcm7 [K02210; EC 5.6.2.3]
  105264329: replication protein
  105266328: replication protein
  105270947: uncharacterized protein LOC105270947 [K10740]
  Gnf1 (105273274): replication factor [K10754]

This pathway is DNA replication - Fopius arisanus.
KEGG pathway fas03030
Class: Genetic Information Processing > Replication and repair
